Phosphatidylethanolamine biosynthesis in Alistipes putredinis DSM 17216

Class: Phospholipid metabolism. Proteins placed by automatic annotation (unreviewed entries).

Sub-pathway: phosphatidylethanolamine from CDP-diacylglycerol
Step 2 of 2: phosphatidylserine decarboxylase (EC 4.1.1.65). Genes: psd (ALIPUT_01375, B0MW73)
  a 1,2-diacyl-sn-glycero-3-phospho-L-serine + H(+) = a 1,2-diacyl-sn-glycero-3-phosphoethanolamine + CO2 [RHEA:20828]
